# Thiamine metabolism - Spiroplasma turonicum
KEGG pathway stur00730
Organism: Spiroplasma turonicum (Prokaryotes > Bacteria > Mycoplasmatota > Spiroplasma)
Projected from a reference pathway through KEGG orthologs, so not all of it need apply to this organism.
Class: Metabolism > Metabolism of cofactors and vitamins

## Reactions
* Adenylyl-[sulfur-carrier protein] => Thiocarboxy-[sulfur-carrier protein]. [Enzyme]-S-sulfanylcysteine + Adenylyl-[sulfur-carrier protein] + Reduced acceptor <=> AMP + Thiocarboxy-[sulfur-carrier protein] + [Enzyme]-cysteine + Acceptor (R07461, EC 2.8.1.4). Catalysed by tRNA uracil 4-sulfurtransferase: thiI (STURON_00158).
* Thiamin monophosphate => Thiamine. Thiamin monophosphate + H2O <=> Thiamine + Orthophosphate (R02135, EC 3.1.3.100). Catalysed by ribosome biogenesis GTPase / thiamine phosphate phosphatase: engC (STURON_00182).
* Thiamine => Thiamin diphosphate. ATP + Thiamine <=> AMP + Thiamin diphosphate (R00619, EC 2.7.6.2). Catalysed by thiamine pyrophosphokinase: thiN (STURON_00184).
* Thiamin diphosphate => Thiamin monophosphate. Thiamin diphosphate + H2O <=> Thiamin monophosphate + Orthophosphate (R00615, EC 3.6.1.-). Catalysed by ribosome biogenesis GTPase / thiamine phosphate phosphatase: engC.
* Thiamin diphosphate => Thiamin triphosphate. Thiamin diphosphate + ADP <=> Thiamin triphosphate + AMP (R11319, EC 2.7.4.3). Catalysed by adenylate kinase: adk (STURON_001003).
* D-Glyceraldehyde 3-phosphate + Pyruvate => 1-Deoxy-D-xylulose 5-phosphate. Pyruvate + D-Glyceraldehyde 3-phosphate <=> 1-Deoxy-D-xylulose 5-phosphate + CO2 (R05636, EC 2.2.1.7). Catalysed by 1-deoxy-D-xylulose-5-phosphate synthase: dxs (STURON_00482).
